Iron-sulfur cluster biosynthesis in Massilia horti

Class: Cofactor biosynthesis. Proteins placed by automatic annotation (unreviewed entries).

Member: cysteine desulfurase (EC 2.8.1.7). Genes: iscS (E4O92_23650, A0A4Y9SSI0)
  (sulfur carrier)-H + L-cysteine = (sulfur carrier)-SH + L-alanine [RHEA:43892]
